Organism: Olea europaea
Source: MapMan bin assignment (PLAZA 5.0)

Genes assigned to this bin (10):
Oeu009098.1, Oeu014663.1, Oeu016396.1, Oeu020093.1, Oeu020522.2, Oeu030199.1, Oeu032499.2, Oeu045198.1, Oeu052302.1, Oeu057352.1

MapMan bin: Solute transport > carrier-mediated transport > APC superfamily > borate transporter (BOR)
Identifier: 24.2.3.6
Parent bin: Solute transport > carrier-mediated transport > APC superfamily
